Pathway: Cyanoamino acid metabolism - Aliarcobacter butzleri RM4018
KEGG pathway abu00460
Organism: Aliarcobacter butzleri RM4018 (Prokaryotes > Bacteria > Campylobacterota > Aliarcobacter)
The steps and any description are KEGG's general ones. This genome's genes are matched to them by orthology.
Class: Metabolism > Metabolism of other amino acids

Reactions
L-Asparagine => L-Aspartate. L-Asparagine + H2O <=> L-Aspartate + Ammonia (R00485, EC 3.5.1.1). Catalysed by L-asparaginase: Abu_1580.
Glycine <=> L-Serine. 5,10-Methylenetetrahydrofolate + Glycine + H2O <=> Tetrahydrofolate + L-Serine (R00945, EC 2.1.2.1). Catalysed by glycine hydroxymethyltransferase: glyA1 (Abu_0653), glyA2 (Abu_1460).
